3-deoxy-D-manno-octulosonate biosynthesis in Bordetella genomosp. 8

Class: Carbohydrate biosynthesis. Proteins placed by automatic annotation (unreviewed entries).

Sub-pathway: 3-deoxy-D-manno-octulosonate from D-ribulose 5-phosphate
Step 2 of 3: 3-deoxy-8-phosphooctulonate synthase (EC 2.5.1.55). Genes: kdsA (CAL12_07705, A0A1W6YI65)
  D-arabinose 5-phosphate + phosphoenolpyruvate + H2O = 3-deoxy-alpha-D-manno-2-octulosonate-8-phosphate + phosphate [RHEA:14053]
